Ubiquinone and other terpenoid-quinone biosynthesis - Zonotrichia leucophrys gambelii (white-crowned sparrow)
KEGG pathway zle00130
Organism: Zonotrichia leucophrys gambelii (white-crowned sparrow) (Eukaryotes > Animals > Birds > Passeriformes)
Derived from the reference map by orthology, which does not show that the pathway is active here.
Only part of this genome's gene assignments is listed here.
Class: Metabolism > Metabolism of cofactors and vitamins

Ubiquinone (UQ), also called coenzyme Q, and plastoquinone (PQ) are electron carriers in oxidative phosphorylation and photosynthesis, respectively. The quinoid nucleus of ubiquinone is derived from the shikimate pathway; 4-hydroxybenzoate is directly formed from chorismate in bacteria, while it can be formed from either chorismate or tyrosine in yeast. The following biosynthesis of terpenoid moiety involves reactions of prenylation, decarboxylation, and three hydroxylations alternating with three methylations. The order of these reactions are somewhat different between bacteria and yeast. Phylloquinone (vitamin K1), menaquinone (vitamin K2), and tocopherol (vitamin E) are fat-soluble vitamins. Phylloquinone is a compound present in all photosynthetic plants serving as a cofactor for photosystem I-mediated electron transport. Menaquinone is an obligatory component of the electron-transfer pathway in bacteria.

## Ubiquinone biosynthesis, eukaryotes, 4-hydroxybenzoate + polyprenyl-PP => ubiquinone (module M00128, complete in this genome)
1) 4-Hydroxybenzoate + all-trans-Polyprenyl diphosphate => 4-Hydroxy-3-polyprenylbenzoate. all-trans-Polyprenyl diphosphate + 4-Hydroxybenzoate <=> 4-Hydroxy-3-polyprenylbenzoate + Diphosphate (R05000, EC 2.5.1.39). Catalysed by 4-hydroxybenzoate polyprenyltransferase: COQ2 (135446851).
2) 4-Hydroxy-3-polyprenylbenzoate => 3,4-Dihydroxy-5-polyprenylbenzoate. 4-Hydroxy-3-polyprenylbenzoate + 2 Reduced [2Fe-2S] ferredoxin + Oxygen + 2 H+ <=> 3,4-Dihydroxy-5-polyprenylbenzoate + 2 Oxidized [2Fe-2S] ferredoxin + H2O (R08770, EC 1.14.15.45). Catalysed by 4-hydroxy-3-polyprenylbenzoate 5-hydroxylase / 2-methoxy-6-polyprenylphenol 4-hydroxylase: COQ6 (135448025).
3) 3,4-Dihydroxy-5-polyprenylbenzoate => 3-Methoxy-4-hydroxy-5-polyprenylbenzoate. 3,4-Dihydroxy-5-polyprenylbenzoate + S-Adenosyl-L-methionine <=> 3-Methoxy-4-hydroxy-5-polyprenylbenzoate + S-Adenosyl-L-homocysteine (R08771, EC 2.1.1.114). Catalysed by polyprenyldihydroxybenzoate methyltransferase / 3-demethylubiquinol 3-O-methyltransferase: COQ3 (135445193).
4) 3-Methoxy-4-hydroxy-5-polyprenylbenzoate => 2-Polyprenyl-6-methoxyphenol. 3-Methoxy-4-hydroxy-5-polyprenylbenzoate <=> 2-Polyprenyl-6-methoxyphenol + CO2 (R08772, EC 4.1.1.130). Catalysed by 4-hydroxy-3-methoxy-5-polyprenylbenzoate decarboxylase: COQ4 (135455144).
5) 2-Polyprenyl-6-methoxyphenol => 2-Methoxy-6-all-trans-polyprenyl-1,4-benzoquinol. 2-Polyprenyl-6-methoxyphenol + 2 Reduced [2Fe-2S] ferredoxin + Oxygen + 2 H+ <=> 2-Methoxy-6-all-trans-polyprenyl-1,4-benzoquinol + 2 Oxidized [2Fe-2S] ferredoxin + H2O (R13426, EC 1.14.15.46). Catalysed by 4-hydroxy-3-polyprenylbenzoate 5-hydroxylase / 2-methoxy-6-polyprenylphenol 4-hydroxylase: COQ6.
6) 2-Methoxy-6-all-trans-polyprenyl-1,4-benzoquinol => 5-Methoxy-2-methyl-3-(all-trans-polyprenyl)benzene-1,4-diol. S-Adenosyl-L-methionine + 2-Methoxy-6-all-trans-polyprenyl-1,4-benzoquinol <=> S-Adenosyl-L-homocysteine + 5-Methoxy-2-methyl-3-(all-trans-polyprenyl)benzene-1,4-diol (R09737, EC 2.1.1.201). Catalysed by 2-methoxy-6-polyprenyl-1,4-benzoquinol methylase: COQ5 (135454650).
7) 5-Methoxy-2-methyl-3-(all-trans-polyprenyl)benzene-1,4-diol <=> 2-Polyprenyl-3-methyl-6-methoxy-1,4-benzoquinone. Reaction R13456.
8) 2-Polyprenyl-3-methyl-6-methoxy-1,4-benzoquinone => 2-Polyprenyl-3-methyl-5-hydroxy-6-methoxy-1,4-benzoquinone. 2-Polyprenyl-3-methyl-6-methoxy-1,4-benzoquinone + NADH + Oxygen <=> 2-Polyprenyl-3-methyl-5-hydroxy-6-methoxy-1,4-benzoquinone + NAD+ + H2O (R13408, EC 1.14.13.253). Catalysed by 3-demethoxyubiquinone 3-hydroxylase (NADH): COQ7 (135454063).
9) 2-Polyprenyl-3-methyl-5-hydroxy-6-methoxy-1,4-benzoquinone <=> Ubiquinone. 2-Polyprenyl-3-methyl-5-hydroxy-6-methoxy-1,4-benzoquinone + S-Adenosyl-L-methionine <=> Ubiquinone + S-Adenosyl-L-homocysteine (R08781, EC 2.1.1.64). Catalysed by polyprenyldihydroxybenzoate methyltransferase / 3-demethylubiquinol 3-O-methyltransferase: COQ3.

## Further reactions
5-Methoxy-2-methyl-3-(all-trans-polyprenyl)benzene-1,4-diol => 3-Demethylubiquinol. 5-Methoxy-2-methyl-3-(all-trans-polyprenyl)benzene-1,4-diol + Reduced acceptor + Oxygen <=> 3-Demethylubiquinol + Acceptor + H2O (R12067, EC 1.14.99.60). Catalysed by 3-demethoxyubiquinol 3-hydroxylase: COQ7.
Phylloquinol => Vitamin K1 epoxide. Gla protein + Vitamin K1 epoxide + H2O <=> Gla protein precursor + Phylloquinol + CO2 + Oxygen (R05144, EC 4.1.1.90). Catalysed by vitamin K-dependent gamma-carboxylase: GGCX (135456860).
Vitamin K1 epoxide => Phylloquinone. Phylloquinone + Oxidized dithiothreitol + H2O <=> Vitamin K1 epoxide + Dithiothreitol (R03511, EC 1.17.4.4). Catalysed by vitamin-K-epoxide reductase (warfarin-sensitive): VKORC1L1 (135455658), 135460768.
Links 2-Polyprenyl-3-methyl-6-methoxy-1,4-benzoquinone and 2-Polyprenyl-3-methyl-5-hydroxy-6-methoxy-1,4-benzoquinone. 2-Polyprenyl-3-methyl-6-methoxy-1,4-benzoquinone + Reduced acceptor + Oxygen <=> 2-Polyprenyl-3-methyl-5-hydroxy-6-methoxy-1,4-benzoquinone + Acceptor + H2O (R08775, EC 1.14.13.-). Catalysed by 3-demethoxyubiquinol 3-hydroxylase: COQ7.
Menaquinol => 2,3-Epoxymenaquinone. 2,3-Epoxymenaquinone + Gla protein + H2O <=> Menaquinol + Gla protein precursor + CO2 + Oxygen (R09991, EC 4.1.1.90). Catalysed by vitamin K-dependent gamma-carboxylase: GGCX.
2,3-Epoxymenaquinone => Menaquinone. 2,3-Epoxymenaquinone + Dithiothreitol <=> Menaquinone + Oxidized dithiothreitol + H2O (R09992, EC 1.17.4.4). Catalysed by vitamin-K-epoxide reductase (warfarin-sensitive): VKORC1L1, 135460768.
L-Tyrosine => 3-(4-Hydroxyphenyl)pyruvate. L-Tyrosine + 2-Oxoglutarate <=> 3-(4-Hydroxyphenyl)pyruvate + L-Glutamate (R00734, EC 2.6.1.5). Catalysed by tyrosine aminotransferase: TAT (135452675).
3-(4-Hydroxyphenyl)pyruvate => Homogentisate. 3-(4-Hydroxyphenyl)pyruvate + Oxygen <=> Homogentisate + CO2 (R02521, EC 1.13.11.27). Catalysed by 4-hydroxyphenylpyruvate dioxygenase: HPD (135454587).
2-Hexaprenyl-3-methyl-5-hydroxy-6-methoxy-1,4-benzoquinone => Ubiquinone. 2-Hexaprenyl-3-methyl-5-hydroxy-6-methoxy-1,4-benzoquinone + S-Adenosyl-L-methionine <=> Ubiquinone-6 + S-Adenosyl-L-homocysteine (R02175, EC 2.1.1.64). Catalysed by polyprenyldihydroxybenzoate methyltransferase / 3-demethylubiquinol 3-O-methyltransferase: COQ3.
S-Adenosyl-L-methionine + 3-Demethylubiquinone-9 <=> S-Adenosyl-L-homocysteine + Ubiquinone-9 (R07235, EC 2.1.1.64). Catalysed by polyprenyldihydroxybenzoate methyltransferase / 3-demethylubiquinol 3-O-methyltransferase: COQ3.
2-Polyprenyl-6-methoxyphenol + Oxygen <=> 2-Polyprenyl-6-methoxy-1,4-benzoquinone + H2O (R08773, EC 1.14.13.-). Catalysed by 4-hydroxy-3-polyprenylbenzoate 5-hydroxylase / 2-methoxy-6-polyprenylphenol 4-hydroxylase: COQ6.
2-Polyprenyl-6-methoxy-1,4-benzoquinone + S-Adenosyl-L-methionine <=> 2-Polyprenyl-3-methyl-6-methoxy-1,4-benzoquinone + S-Adenosyl-L-homocysteine (R08774). Catalysed by 2-methoxy-6-polyprenyl-1,4-benzoquinol methylase: COQ5.

## Modules complete in this genome
Ubiquinone biosynthesis, eukaryotes, 4-hydroxybenzoate + polyprenyl-PP => ubiquinone (M00128)
